DNA replication in Asparagus officinalis

Class: Genetic information processing. Proteins placed by automatic annotation (unreviewed entries).

Member: ribonucleoside-diphosphate reductase (EC 1.17.4.1). Genes: A4U43_UnF11130 (A0A1R3L5C6), A4U43_C10F8560 (A0A5P1E1F2), A4U43_C10F880 (A0A5P1E2P9), A4U43_C04F3800 (A0A5P1F303)
  a 2'-deoxyribonucleoside 5'-diphosphate + [thioredoxin]-disulfide + H2O = a ribonucleoside 5'-diphosphate + [thioredoxin]-dithiol [RHEA:23252]
